Pathway: Inflammatory bowel disease - Hipposideros armiger (great roundleaf bat)
KEGG pathway hai05321
Organism: Hipposideros armiger (great roundleaf bat) (Eukaryotes > Animals > Mammals > Chiroptera)
Projected from a reference pathway through KEGG orthologs, so not all of it need apply to this organism.
Class: Human Diseases > Immune disease

Inflammatory bowel disease (IBD), which includes Crohn disease (CD) and ulcerative colitis (UC), is characterized by chronic inflammation of the gastrointestinal tract due to environmental and genetic factors, infectious microbes, and the dysregulated immune system. Although many environmental factors (for example, geographic locations, smoking, etc.) affect the development of IBD, the most crucial might be the luminal (external) environment of the epithelial cells. There are pathogens that are found in increasing frequency in IBD. The microbial components such as flagellin, peptidoglycan, and lipopolysaccharide are recognized by receptors such as toll-like receptors (TLRs) and nucleotide-binding oligomerization domain (NOD) proteins, and also by antigen-presenting cells (APCs) in genetically susceptible host. The TLR recognition triggers the activation of NF-kappaB, leading to an inflammatory response. APC-expressed gene NOD2 has been associated with Crohn disease. In case of mutations of NOD2, negative regulation of IL-12 production is reduced with the stimulation of muramyl dipeptide (MDP), leading to CD. In addition, the APC mediates the differentiation of naive T cells into effector T cells (Th1, Th17, Th2) and natural killer T (NKT) cells. Th1 and Th17 cells produce high levels of IFN-gamma and IL-17, -22, respectively, both of which promote CD. In contrast, Th2 cells produce IL-4, -5, -10, which together with IL-13 from NKT induce UC.

Interactions and regulation (reference wiring, genes placed by orthology):
- TLR5 activates NFKB1/RELA.
- NFKB1/RELA induces expression of TNF.
- TLR2 activates NFKB1/RELA.
- TLR4 activates NFKB1/RELA.
- IFNG activates IFNGR1/IFNGR2/109376141 [IFNGR1].
- IFNGR1/IFNGR2/109376141 [IFNGR1] activates STAT1.
- STAT1 induces expression of TBX21.
- TBX21 inhibits and induces expression of IL4 and IL5.
- TBX21 induces expression of IL12RB2.
- IL12RB2 indirectly induces expression of IL18RAP.
- IL18RAP indirectly activates JUN/109371257 [JUN] and NFKB1/RELA.
- JUN/109371257 [JUN] induces expression of IFNG.
- NFKB1/RELA induces expression of IFNG.
- IL18 activates IL18RAP.
- NFKB1/RELA induces expression of IL12A/IL12B.
- IL12A/IL12B activates IL12RB2 and IL12RB1.
- IL12RB1 indirectly induces expression of IL18RAP.
- 109373047 [MHC2] group (109373047 [MHC2], 109373106 [MHC2], 109373108 [MHC2], 109373109 [MHC2], 109376891 [MHC2], 109376893 [MHC2], 109376897 [MHC2], 109376898 [MHC2], 109377860 [MHC2], 109377861 [MHC2], 109377862 [MHC2], 109377863 [MHC2], 109377864 [MHC2], 109378145 [MHC2], 109378434 [MHC2], 109378436 [MHC2], 109378577 [MHC2], 109392411 [MHC2], 109392415 [MHC2]) activates 109378262 [TRBV].
- TGFB1/TGFB2/TGFB3 indirectly activates SMAD2/SMAD3.
- IL6 indirectly activates STAT3.
- STAT3 induces expression of IL21.
- IL21 activates IL21R.
- IL21R activates STAT3.
- STAT3 indirectly activates IL23R.
- IL23R activates STAT3.
- STAT3 induces expression of RORC and RORA.
- RORA induces expression of IL17A/IL17F and IL22.
- RORC induces expression of IL17A/IL17F and IL22.
- FOXP3 inhibits RORC.
- IL23A activates IL23R and IL12RB1.
- IL12RB1 activates STAT3.
- IL4 activates IL4R and IL2RG.
- IL2RG activates STAT6.
- STAT6 induces expression of GATA3 and IL10.
- GATA3 indirectly induces expression of IL4.
- GATA3 induces expression of IL5 and IL13.
- GATA3 indirectly inhibits IFNG.
- IL4R activates STAT6.
- MAF induces expression of IL4.
- NFATC1 induces expression of IL4.
- TGFB1/TGFB2/TGFB3 indirectly activates FOXP3.

Genes:
- NFKB1 (109372541): nuclear factor NF-kappa-B p105 subunit isoform X1 [K02580]
- TNF (109373073): tumor necrosis factor isoform X1 [K03156]
- IL1A (109393526): interleukin-1 alpha [K04383]
- NFATC1 (109383198): nuclear factor of activated T-cells, cytoplasmic 1 isoform X1 [K04446]
- JUN (109371251): transcription factor AP-1 [K04448]
- 109371257: transcription factor AP-1 [K04448]
- SMAD2 (109388212): mothers against decapentaplegic homolog 2 isoform X1 [K04500]
- IL1B (109393524): interleukin-1 beta isoform X1 [K04519]
- IFNG (109381671): interferon gamma [K04687]
- STAT3 (109395763): signal transducer and activator of transcription 3 isoform X1 [K04692]
- RELA (109384322): transcription factor p65 isoform X1 [K04735]
- IL12RB1 (109382356): interleukin-12 receptor subunit beta-1 isoform X1 [K05063]
- IL12RB2 (109384960): interleukin-12 receptor subunit beta-2 [K05064]
- IL23R (109384961): interleukin-23 receptor [K05065]
- IL2RG (109385585): cytokine receptor common subunit gamma [K05070]
- IL4R (109385965): interleukin-4 receptor subunit alpha [K05071]
- IL21R (109385808): interleukin-21 receptor isoform X1 [K05075]
- 109376141: interferon gamma receptor 1 [K05132]
- IFNGR1 (109385640): interferon gamma receptor 1 isoform X1 [K05132]
- IFNGR2 (109373230): interferon gamma receptor 2 [K05133]
- IL18RAP (109396695): interleukin 18 receptor accessory protein [K05174]
- IL6 (109387871): interleukin-6 [K05405]
- IL12A (109373148): LOW QUALITY PROTEIN: interleukin-12 subunit alpha [K05406]
- IL12B (109388897): interleukin-12 subunit beta [K05425]
- IL23A (109396832): interleukin-23 subunit alpha [K05426]
- IL5 (109382574): interleukin-5 [K05428]
- IL2 (109395924): interleukin-2 [K05429]
- IL4 (109382592): interleukin-4 [K05430]
- IL21 (109374209): interleukin-21 [K05434]
- IL13 (109382572): interleukin-13 [K05435]
- IL10 (109374504): interleukin-10 [K05443]
- IL22 (109381665): interleukin-22 [K05445]
- IL18 (109388707): interleukin-18 [K05482]
- IL17A (109391301): interleukin 17A [K05489]
- IL17F (109391311): interleukin 17F [K05494]
- 109373047: MHC class II antigen [K06752]
- 109373106: MHC class II antigen [K06752]
- 109373108: MHC class II antigen [K06752]
- 109373109: MHC class II antigen [K06752]
- 109376891: MHC class II antigen [K06752]
- 109376893: MHC class II antigen [K06752]
- 109376897: MHC class II antigen [K06752]
- 109376898: MHC class II antigen [K06752]
- 109377860: MHC class II antigen [K06752]
- 109377861: MHC class II antigen [K06752]
- 109377862: MHC class II antigen [K06752]
- 109377863: MHC class II antigen [K06752]
- 109377864: MHC class II antigen [K06752]
- 109378145: MHC class II antigen [K06752]
- 109378434: MHC class II antigen [K06752]
- 109378436: MHC class II antigen [K06752]
- 109378577: MHC class II antigen [K06752]
- 109392411: MHC class II antigen [K06752]
- 109392415: MHC class II antigen [K06752]
- RORA (109387092): nuclear receptor ROR-alpha isoform X1 [K08532]
- RORC (109374397): nuclear receptor ROR-gamma isoform X1 [K08534]
- MAF (109378306): transcription factor Maf [K09035]
- TLR2 (109382017): toll-like receptor 2 [K10159]
- TLR4 (109385740): toll-like receptor 4 [K10160]
- FOXP3 (109374800): forkhead box protein P3 isoform X1 [K10163]
- NOD2 (109383342): nucleotide-binding oligomerization domain-containing protein 2 isoform X1 [K10165]
- TBX21 (109380730): T-box transcription factor TBX21 [K10166]
- TLR5 (109381203): toll-like receptor 5 [K10168]
- 109378262: T-cell receptor beta chain V region [K10785]
- STAT1 (109393276): signal transducer and activator of transcription 1-alpha/beta [K11220]
- STAT6 (109390726): signal transducer and activator of transcription 6 isoform X1 [K11225]
- TGFB1 (109376590): transforming growth factor beta-1 [K13375]
- TGFB2 (109381205): transforming growth factor beta-2 isoform X1 [K13376]
- TGFB3 (109381619): transforming growth factor beta-3 isoform X1 [K13377]
- GATA3 (109383806): trans-acting T-cell-specific transcription factor GATA-3 isoform X1 [K17895]
- SMAD3 (109385242): mothers against decapentaplegic homolog 3 [K23605]
